Pyrimidine metabolism in Rickettsiales bacterium Ac37b
Subsystem of KBase model GCF_000746585.1, a genome-scale metabolic model of Rickettsiales bacterium Ac37b. It holds 25 reactions and 22 genes.
The model file names no subsystems; reactions are grouped by the subsystem or pathway that their identifiers have in BiGG, VMH, KEGG or MetaCyc, so a group may be only a fragment of its pathway.

1. ATP:CMP phosphotransferase, EC 2.7.4.14, 2.7.4.25
   ATP + CMP + H+ <-> ADP + CDP  (cytosol)
   Genes: NOVO_RS01675

2. 2'-Deoxycytidine diphosphate:oxidized-thioredoxin 2'-oxidoreductase, EC 1.17.4.1
   CDP + trdrd -> H2O + dCDP + trdox  (cytosol)
   Genes: NOVO_RS02150 or NOVO_RS02155

3. ATP:dCDP phosphotransferase, EC 2.7.4.6
   ATP + dCDP <-> ADP + dCTP  (cytosol)
   Genes: NOVO_RS03675

4. ATP:dCMP phosphotransferase, EC 2.7.4.14, 2.7.4.25
   ATP + H+ + dCMP <-> ADP + dCDP  (cytosol)
   Genes: NOVO_RS01675

5. NADPH:oxidized-thioredoxin oxidoreductase, EC 1.6.4.5, 1.8.1.9
   NADPH + H+ + trdox <-> NADP + trdrd  (cytosol)
   Genes: NOVO_RS01510 and NOVO_RS00260

6. 2'-Deoxyuridine 5'-diphosphate:oxidized-thioredoxin 2'-oxidoreductase, EC 1.17.4.1
   UDP + trdrd -> H2O + dUDP + trdox  (cytosol)
   Genes: NOVO_RS02150 or NOVO_RS02155

7. ATP:dUDP phosphotransferase, EC 2.7.4.6
   ATP + dUDP <-> ADP + dUTP  (cytosol)
   Genes: NOVO_RS03675

8. dUTP nucleotidohydrolase, EC 3.6.1.19, 3.6.1.23
   H2O + dUTP -> PPi + 2 H+ + dUMP  (cytosol)
   Genes: NOVO_RS06865

9. 5,10-methylenetetrahydrofolate,NADPH:dUMP C-methyltransferase, EC 2.1.1.148
   5-10-Methylenetetrahydrofolate + dUMP + FADH2 -> FAD + H+ + Tetrahydrofolate + dTMP  (cytosol)

10. ATP:dTMP phosphotransferase, EC 2.7.4.12, 2.7.4.13, 2.7.4.9
   ATP + H+ + dTMP <-> ADP + dTDP  (cytosol)
   Genes: NOVO_RS00745

11. ATP:dTDP phosphotransferase, EC 2.7.4.6
   ATP + dTDP <-> ADP + TTP  (cytosol)
   Genes: NOVO_RS03675

12. ATP:CDP phosphotransferase, EC 2.7.4.6
   ATP + CDP <-> ADP + CTP  (cytosol)
   Genes: NOVO_RS03675

13. UTP:ammonia ligase(ADP-forming), EC 6.3.4.2
   ATP + NH3 + UTP <-> ADP + Phosphate + CTP + 2 H+  (cytosol)
   Genes: NOVO_RS02095

14. dCMP aminohydrolase, EC 3.5.4.12
   H2O + H+ + dCMP -> NH3 + dUMP  (cytosol)
   Genes: NOVO_RS00275

15. Orotidine-5'-phosphate:diphosphate phospho-alpha-D-ribosyl-transferase, EC 2.4.2.10
   PRPP + Orotate -> PPi + H+ + Orotidylic acid  (cytosol)
   Genes: NOVO_RS07635

16. orotidine-5'-phosphate carboxy-lyase (UMP-forming), EC 4.1.1.23
   H+ + Orotidylic acid -> CO2 + UMP  (cytosol)
   Genes: NOVO_RS03380

17. ATP:UMP phosphotransferase, EC 2.7.4.14, 2.7.4.22, 2.7.4.4
   ATP + H+ + UMP -> ADP + UDP  (cytosol)

18. (S)-Dihydroorotate amidohydrolase, EC 3.5.2.3
   H2O + S-Dihydroorotate <-> H+ + N-Carbamoyl-L-aspartate  (cytosol)
   Genes: NOVO_RS03965

19. ITP:cytidine 5'-phosphotransferase, EC 2.7.1.48
   ITP + Cytidine <-> CMP + H+ + IDP  (cytosol)
   Genes: NOVO_RS01675

20. uracil hydro-lyase (adding D-ribose 5-phosphate;pseudouridine-5'-phosphate-forming), EC 3.2.-.-, 4.2.1.70
   Uracil + ribose-5-phosphate -> H2O + Pseudouridine 5'-phosphate  (cytosol)
   Genes: (NOVO_RS04725 and NOVO_RS01985) or (NOVO_RS03870 and NOVO_RS01450 and NOVO_RS06815)

21. P1,P4-bis(5'-uridyl)-tetraphosphate uridylohydrolase, EC 3.6.1.17
   H2O + UppppU -> UTP + H+ + UMP  (cytosol)
   Genes: NOVO_RS04720

22. UTP:L-glutamine amido-ligase (ADP-forming), EC 6.3.4.2
   H2O + ATP + L-Glutamine + UTP -> ADP + Phosphate + L-Glutamate + CTP + 2 H+  (cytosol)
   Genes: NOVO_RS02095

23. ATP:UDP phosphotransferase, EC 2.7.4.6
   ATP + UDP <-> ADP + UTP  (cytosol)
   Genes: NOVO_RS03675

24. hydrogen-carbonate:L-glutamine amido-ligase (ADP-forming, carbamate-phosphorylating), EC 6.3.5.5
   H2O + 2 ATP + L-Glutamine + H2CO3 -> 2 ADP + Phosphate + L-Glutamate + 2 H+ + Carbamoylphosphate  (cytosol)
   Genes: NOVO_RS08535 and NOVO_RS08530

25. Carbamoyl-phosphate:L-aspartate carbamoyltransferase, EC 2.1.3.2
   L-Aspartate + Carbamoylphosphate -> Phosphate + H+ + N-Carbamoyl-L-aspartate  (cytosol)
   Genes: NOVO_RS01735